Solute transport > carrier-mediated transport > MFS superfamily > SP family > hexose transporter (VGT)
Chenopodium quinoa, MapMan bin assignment (MapMan store resource 546)

Identifier: 24.2.2.1.2
Parent bin: Solute transport > carrier-mediated transport > MFS superfamily > SP family

Genes assigned to this bin (4):
- aur62001738-ra
- aur62002058-ra
- aur62020038-ra
- aur62028172-ra
